Organism: Pleomorphomonas carboxyditropha. Proteins placed by automatic annotation (unreviewed entries).

Member: anhydro-N-acetylmuramic acid kinase (EC 2.7.1.170). Genes: anmK (CJ014_02640, A0A2G9X231)
  1,6-anhydro-N-acetyl-beta-muramate + ATP + H2O = N-acetyl-D-muramate 6-phosphate + ADP + H(+) [RHEA:24952]

Pathway: peptidoglycan recycling (cell wall biogenesis) in Pleomorphomonas carboxyditropha.
